Ribosome 50S subunit in Halococcoides cellulosivorans HArcel1T

Genome GCF_003058365.1 (Euryarchaeota); 18 of 33 orthologous groups present.

- RplA, Ribosomal protein L1 (COG0081): HARCEL1_RS08835 (WP_108382526.1, 212 aa)
- RplB, Ribosomal protein L2 (COG0090): HARCEL1_RS09370 (WP_108382764.1, 245 aa)
- RplC, Ribosomal protein L3 (COG0087): HARCEL1_RS09355 (WP_108382756.1, 336 aa)
- RplD, Ribosomal protein L4 (COG0088): HARCEL1_RS09360 (WP_108382758.1, 247 aa)
- RplE, Ribosomal protein L5 (COG0094): HARCEL1_RS09420 (WP_108382791.1, 175 aa)
- RplF, Ribosomal protein L6P/L9E (COG0097): HARCEL1_RS09435 (WP_108382798.1, 188 aa)
- RplJ, Ribosomal protein L10 (COG0244): HARCEL1_RS08840 (WP_108382528.1, 343 aa)
- RplK, Ribosomal protein L11 (COG0080): HARCEL1_RS08830 (WP_108382523.1, 158 aa)
- RplM, Ribosomal protein L13 (COG0102): HARCEL1_RS03370 (WP_108381191.1, 145 aa)
- RplN, Ribosomal protein L14 (COG0093): HARCEL1_RS09405 (WP_108382783.1, 132 aa)
- RplO, Ribosomal protein L15 (COG0200): HARCEL1_RS09465 (WP_108382813.1, 159 aa)
- RplP, Ribosomal protein L16/L10AE (COG0197): HARCEL1_RS07770 (WP_108382049.1, 174 aa)
- RplR, Ribosomal protein L18 (COG0256): HARCEL1_RS09450 (WP_108382805.1, 187 aa)
- RplV, Ribosomal protein L22 (COG0091): HARCEL1_RS09380 (WP_108382768.1, 155 aa)
- RplW, Ribosomal protein L23 (COG0089): HARCEL1_RS09365 (WP_108382761.1, 87 aa)
- RplX, Ribosomal protein L24 (COG0198): HARCEL1_RS09410 (WP_108382785.1, 120 aa)
- RpmC, Ribosomal protein L29 (COG0255): HARCEL1_RS09390 (WP_108382774.1, 68 aa)
- RpmD, Ribosomal protein L30/L7E (COG1841): HARCEL1_RS09460 (WP_108382810.1, 151 aa)
Not found in this genome: RplI (COG0359), RplL (COG0222), RplQ (COG0203), RplS (COG0335), RplT (COG0292), RplU (COG0261), RplY (COG1825), RpmA (COG0211), RpmB (COG0227), RpmE (COG0254), RpmF (COG0333), RpmG (COG0267), RpmH (COG0230), RpmI (COG0291), RpmJ (COG0257)
